Organism: Melampsora larici-populina 98AG31. Proteins placed by automatic annotation (unreviewed entries).

Other members. Genes: MELLADRAFT_77928 (F4RNG5)

Pathway: selenocysteinyl-tRNA(Sec) biosynthesis (aminoacyl-trna biosynthesis) in Melampsora larici-populina 98AG31.
